6-hydroxymethyl-dihydropterin diphosphate biosynthesis I

Organism: Zea mays P39
Source: MaizeGDB_E2P2_P39 E2P2 pathway table (computationally predicted pathway/genome database)

Identifier: PWY-6147
Pathway class: 6-Hydroxymethyl-Dihydropterin Diphosphate Biosynthesis
Evidence in the reference record: experimental

Summary (from the reference record of this pathway):
6-hydroxymethyl-dihydropterin diphosphate is the pterin precursor for the biosynthesis of several important cofactors, including tetrahydrofolate, methanopterin and sarcinapterin. This pterin is synthesized from GTP in a pathway that starts with GTP cyclohydrolase I, which converts GTP into 7,8-dihydroneopterin triphosphate. The triphosphate motif is removed by process that is still not completely understood, and the resulting 7,8-dihydro-D-neopterin is converted to 6-hydroxymethyl-7,8-dihydropterin by dihydroneopterin aldolase (FolB). In plants the pterin moiety is formed from GTP in the cytosol.

Reaction steps:
1. GTP + H2O => H+ + formate + 7,8-dihydroneopterin 3'-triphosphate (EC 3.5.4.16; GTP-CYCLOHYDRO-I-RXN)
   enzyme: GTP cyclohydrolase I, encoded by Zm00040ab071540, Zm00040ab461040
2. 7,8-dihydroneopterin 3'-triphosphate + H2O => H+ + 7,8-dihydroneopterin 3'-phosphate + diphosphate (EC 3.6.1.67; H2NEOPTERINP3PYROPHOSPHOHYDRO-RXN)
   no enzyme is linked to this step in the database
3. 7,8-dihydroneopterin 3'-phosphate + H2O => D-erythro-7,8-dihydroneopterin + phosphate (EC 3.6.1; DIHYDRONEOPTERIN-MONO-P-DEPHOS-RXN)
   no enzyme is linked to this step in the database
4. D-erythro-7,8-dihydroneopterin => glycolaldehyde + 6-(hydroxymethyl)-7,8-dihydropterin (EC 4.1.2.25; H2NEOPTERINALDOL-RXN)
   enzyme: dihydroneopterin aldolase, encoded by Zm00040ab041760, Zm00040ab041870, Zm00040ab439370
5. 6-(hydroxymethyl)-7,8-dihydropterin + ATP => H+ + (7,8-dihydropterin-6-yl)methyl diphosphate + AMP (EC 2.7.6.3; H2PTERIDINEPYROPHOSPHOKIN-RXN)
   enzyme: 2-amino-4-hydroxy-6-hydroxymethyldihydropteridine diphosphokinase, encoded by Zm00040ab340710

Genes (6): Zm00040ab071540, Zm00040ab461040, Zm00040ab041760, Zm00040ab041870, Zm00040ab439370, Zm00040ab340710
